D-alanine biosynthesis in Shimia aestuarii

Class: Amino-acid biosynthesis. Proteins placed by automatic annotation (unreviewed entries).

Sub-pathway: D-alanine from L-alanine
Step 1 of 1: alanine racemase (EC 5.1.1.1). Genes: SAMN04488042_102106 (A0A1I4LJ09)
  L-alanine = D-alanine [RHEA:20249]
